Exchange/demand reaction in Lactobacillus agilis UMNLA4
Subsystem of AGORA2 Lactobacillus agilis UMNLA4, a genome-scale metabolic model of Lactobacillus agilis UMNLA4, version 2.01. It holds 121 reactions and 114 genes.
Reactions are grouped by the subsystem they have in other AGORA2 strains.

1. Demand for ATP, Cytosolic
   ATP + H2O → ADP + H+ + phosphate  (cytoplasm)
   MetaNetX MNXR892

2. DNA replication
   → DNA replication  (cytoplasm)
   Genes: AYP72_RS01620 and AYP72_RS09350 and AYP72_RS02705 and (AYP72_RS09120 or AYP72_RS00480) and (AYP72_RS06120 or AYP72_RS01690) and (AYP72_RS04865 or AYP72_RS09380) and AYP72_RS10395 and AYP72_RS10400 and AYP72_RS02525 and AYP72_RS10490 and AYP72_RS10355 and unknown gene and (AYP72_RS06715 or AYP72_RS01715) and AYP72_RS09365 and AYP72_RS10520 and AYP72_RS01625 and AYP72_RS09370 and AYP72_RS02700 and AYP72_RS09345 and unknown gene and AYP72_RS02450 and AYP72_RS01270 and AYP72_RS08090

3. Protein biosynthesis
   → Protein biosynthesis  (cytoplasm)
   Genes: AYP72_RS02900 and AYP72_RS01060 and AYP72_RS01695 and AYP72_RS09255 and AYP72_RS03735 and AYP72_RS03720 and AYP72_RS09340 and AYP72_RS05895 and AYP72_RS09125 and AYP72_RS07815 and AYP72_RS01265 and AYP72_RS03850 and AYP72_RS02685 and AYP72_RS03740 and AYP72_RS01305 and AYP72_RS03855 and AYP72_RS05300 and AYP72_RS03825 and AYP72_RS03790 and AYP72_RS07330 and AYP72_RS03780 and AYP72_RS03820 and AYP72_RS03805 and AYP72_RS03730 and AYP72_RS07160 and AYP72_RS02520 and AYP72_RS03865 and AYP72_RS02690 and unknown gene and AYP72_RS08900 and AYP72_RS07820 and AYP72_RS03765 and AYP72_RS02430 and AYP72_RS03680 and AYP72_RS04105 and AYP72_RS05330 and AYP72_RS03585 and (AYP72_RS05150 or AYP72_RS03795) and AYP72_RS07040 and AYP72_RS03800 and AYP72_RS03785 and AYP72_RS06485 and AYP72_RS02410 and AYP72_RS03605 and AYP72_RS02790 and AYP72_RS06525 and AYP72_RS03770 and AYP72_RS01160 and AYP72_RS03880 and AYP72_RS02680 and AYP72_RS03830 and AYP72_RS06495 and AYP72_RS07165 and AYP72_RS03840 and AYP72_RS01260 and AYP72_RS03685 and AYP72_RS09190 and AYP72_RS01170 and AYP72_RS03815 and AYP72_RS11120 and AYP72_RS03590 and AYP72_RS03810 and AYP72_RS07950 and AYP72_RS02485 and AYP72_RS03860 and AYP72_RS11115 and AYP72_RS06375 and AYP72_RS03845 and AYP72_RS09140 and AYP72_RS03835 and AYP72_RS09375 and (AYP72_RS07140 or AYP72_RS02610) and AYP72_RS09135 and AYP72_RS09385 and AYP72_RS03885 and AYP72_RS03775 and AYP72_RS01700

4. RNA transcription
   → RNA transcription  (cytoplasm)
   Genes: AYP72_RS03895 and AYP72_RS02455 and unknown gene and AYP72_RS03725 and AYP72_RS02415 and AYP72_RS08955 and AYP72_RS06700 and unknown gene and AYP72_RS01685 and AYP72_RS03900 and AYP72_RS10300 and AYP72_RS08950 and AYP72_RS09335

Boundary reactions, cytoplasm, leaves the system: 4-Hydroxy-benzyl alcohol; 5-deoxyribose; Hydroquinone; L-homocysteine.

Boundary reactions, cytoplasm, both ways: 4,5-dihydroxy-2,3-pentanedione; Produced biomass; Peptidoglycan polymer (n-1 subunits).

Boundary reactions, extracellular, both ways: 1,2-Diacyl-sn-glycerol (dioctadecanoyl, n-C18:0); meso-2,6-Diaminoheptanedioate; 4-hydroxybenzoate; Acetate; Acetaldehyde; N-acetyl-D-glucosamine; 2-Oxoglutarate; D-alanine; L-alanyl-L-aspartate; L-alanyl-L-glutamine; L-alanyl-L-glutamate; L-alanylglycine; L-alanyl-L-histidine; L-alanyl-L-leucine; L-alanyl-L-threonine; L-arabinose; Arbutin; Arsenobetaine; Biotin; calcium(2+); Cadmium; cellobiose; L-cysteinylglycine; Chloride; Carbon dioxide; Co2+; crotonobetaine; Cu2+; Dextrin; Diacetyl; Ethanol; Fe2+; Fe3+; Folate; Formate; D-Fructose; galactitol; D-Glucosamine; gamma-butyrobetaine; D-glucose; L-glutamine; L-glutamate; Glycine; Glycyl-L-asparagine; Glycyl-L-aspartate; glycine betaine; Glycerol; Gly-Cys; Glycyl-L-glutamine; Glycyl-L-glutamate; Glycylleucine; Glycyl-L-methionine; Glycylphenylalanine; Glycylproline; Glycyl-L-tyrosine; proton; Water; Hg2+; Hypoxanthine; L-isoleucine; potassium; D-lactate; L-lactate; L-leucine; L-lysine; L-malate; Maltose; Maltohexaose; maltotriose; D-Mannose; mannotriose (beta-1,4); Melibiose; D-Methionine; L-methionine; L-methionyl-L-alanine; L-methionine-R-sulfoxide; L-Methionine Sulfoxide; magnesium; Mn2+; D-Mannitol; Menaquinone 7; Sodium; Ammonium; NMN; O2; Lead; L-phenylalanine; Protoheme; hydrogenphosphate; (R)-Pantothenate; Putrescine; Raffinose; Riboflavin; Salicin; D-glucitol; D-serine; L-serine; Siroheme; sulfate; Spermidine; Succinate; Sucrose; Thiamin; Trehalose; L-tryptophan; L-tyrosine; uracil; L-valine; Xanthine; Zinc.